Organism: Gluconacetobacter tumulisoli. Proteins placed by automatic annotation (unreviewed entries).

Sub-pathway: pyridoxal 5'-phosphate from pyridoxine 5'-phosphate
Step 1 of 1: pyridoxal 5'-phosphate synthase (EC 1.4.3.5). Genes: pdxH (HLH28_01995, A0A7W4PJW6)
  pyridoxine 5'-phosphate + O2 = pyridoxal 5'-phosphate + H2O2 [RHEA:15149]
  pyridoxamine 5'-phosphate + O2 + H2O = pyridoxal 5'-phosphate + H2O2 + NH4(+) [RHEA:15817]

Pathway: pyridoxal 5'-phosphate salvage (cofactor metabolism) in Gluconacetobacter tumulisoli.
